L-methionine biosynthesis via de novo pathway in Campylobacter mucosalis CCUG 21559

Class: Amino-acid biosynthesis. Proteins placed by automatic annotation (unreviewed entries).

Sub-pathway: L-homoserine from L-aspartate
Step 1 of 3: aspartate kinase (EC 2.7.2.4). Genes: lysC (CMUC_1427, A0A6G5QHQ5)
  L-aspartate + ATP = 4-phospho-L-aspartate + ADP [RHEA:23776]
Step 2 of 3: aspartate-semialdehyde dehydrogenase (EC 1.2.1.11). Genes: asd (CMUC_0821, A0A6G5QGI7)
  L-aspartate 4-semialdehyde + phosphate + NADP(+) = 4-phospho-L-aspartate + NADPH + H(+) [RHEA:24284]
Step 3 of 3: homoserine dehydrogenase (EC 1.1.1.3). Genes: hom (CMUC_0108, A0A6G5QE39)
  L-homoserine + NADP(+) = L-aspartate 4-semialdehyde + NADPH + H(+) [RHEA:15761]

Sub-pathway: L-methionine from L-homocysteine (MetE route)
Step 1 of 1: 5-methyltetrahydropteroyltriglutamate--homocysteine S-methyltransferase (EC 2.1.1.14). Genes: metE (CMUC_1886, A0A6G5QIW2)
  5-methyltetrahydropteroyltri-L-glutamate + L-homocysteine = tetrahydropteroyltri-L-glutamate + L-methionine [RHEA:21196]

Sub-pathway: O-acetyl-L-homoserine from L-homoserine
Step 1 of 1: homoserine O-acetyltransferase (EC 2.3.1.31). Genes: metX (CMUC_0939, A0A6G5QGC5)
  L-homoserine + acetyl-CoA = O-acetyl-L-homoserine + CoA [RHEA:13701]
